One subsystem of EMBL GEMs Paeniglutamicibacter gangotriensis Lz1y, a genome-scale metabolic model of Paeniglutamicibacter gangotriensis Lz1y: 20 reactions and 27 genes.
The model file names no subsystems; reactions are grouped by the subsystem or pathway that their identifiers have in BiGG, VMH, KEGG or MetaCyc, so a group may be only a fragment of its pathway.

- Ethanol + Nicotinamide adenine dinucleotide phosphate <=> Acetaldehyde + H+ + Nicotinamide adenine dinucleotide phosphate - reduced in the cytosol. Alcohol dehydrogenase (ethanol, NADP) (EC 1.1.1.1, 1.1.1.184, 1.1.1.2), encoded by WP_007270027.1 or WP_007271385.1.
- D-Glycerate 2-phosphate <=> H2O + Phosphoenolpyruvate in the cytosol. Enolase (EC 4.2.1.11), encoded by WP_007270638.1.
- ADP + H+ + Phosphoenolpyruvate => ATP + Pyruvate in the cytosol. Pyruvate kinase (EC 2.7.1.40), encoded by WP_043475727.1.
- Coenzyme A + Nicotinamide adenine dinucleotide + Pyruvate => Acetyl-CoA + CO2 + Nicotinamide adenine dinucleotide - reduced in the cytosol. Pyruvate dehydrogenase (EC 2.3.1.12), encoded by WP_007269805.1 and WP_007270322.1 and WP_007271713.1.
- Coenzyme A + Pyruvate + 2 Oxidized ferredoxin => Acetyl-CoA + CO2 + H+ + 2 Reduced ferredoxin in the cytosol. Pyruvate-ferredoxin oxidoreductase (EC 1.2.7.1, 1.2.7.11), no gene assigned.
- D-Fructose 1,6-bisphosphate <=> Dihydroxyacetone phosphate + Glyceraldehyde 3-phosphate in the cytosol. Fructose-bisphosphate aldolase (EC 4.1.2.13), encoded by WP_007272897.1.
- Dihydroxyacetone phosphate <=> Glyceraldehyde 3-phosphate in the cytosol. Triose-phosphate isomerase (EC 5.3.1.1), encoded by WP_007272747.1.
- D-Fructose 6-phosphate <=> Dihydroxyacetone + Glyceraldehyde 3-phosphate in the cytosol. Fructose 6-phosphate aldolase (EC 4.1.2), no gene assigned.
- Glyceraldehyde 3-phosphate + Nicotinamide adenine dinucleotide + Phosphate <=> 3-Phospho-D-glyceroyl phosphate + H+ + Nicotinamide adenine dinucleotide - reduced in the cytosol. Glyceraldehyde-3-phosphate dehydrogenase (EC 1.2.1.59), encoded by WP_007272745.1 or WP_083874099.1.
- 3-Phospho-D-glycerate + ATP <=> 3-Phospho-D-glyceroyl phosphate + ADP in the cytosol. Phosphoglycerate kinase (EC 2.7.2.3), encoded by WP_007272746.1.
- D-Fructose 1,6-bisphosphate + H2O => D-Fructose 6-phosphate + Phosphate in the cytosol. Fructose-bisphosphatase (EC 3.1.3.11), encoded by WP_007270011.1 or WP_043473716.1.
- D-Glucose 6-phosphate <=> D-Fructose 6-phosphate in the cytosol. Glucose-6-phosphate isomerase (EC 5.3.1.9), encoded by WP_007272752.1.
- Nicotinamide adenine dinucleotide + Dihydrolipolprotein => H+ + Nicotinamide adenine dinucleotide - reduced + Lipoylprotein in the cytosol. Glycine-cleavage complex (EC 1.8.1.4), encoded by WP_007271713.1 or (WP_007272230.1 and WP_043473708.1).
- ATP + D-Glucose => ADP + D-Glucose 6-phosphate + H+ in the cytosol. Hexokinase (D-glucose:ATP) (EC 2.7.1.2), encoded by WP_007269764.1 or WP_007271927.1 or WP_007272472.1.
- GTP + Oxaloacetate => CO2 + GDP + Phosphoenolpyruvate in the cytosol. PEPCK re (EC 4.1.1.32), encoded by WP_007272532.1.
- D-Glycerate 2-phosphate <=> 3-Phospho-D-glycerate in the cytosol. Phosphoglycerate mutase (EC 5.4.2.12), encoded by WP_007269924.1 or WP_007270860.1 or WP_007271348.1 or WP_007272501.1.
- Glycogen => Branching glycogen in the cytosol. 1,4-alpha-glucan branching enzyme (glycogen -> bglycogen) (EC 2.4.1.18), encoded by WP_007272491.1.
- Branching glycogen + Phosphate => D-Glucose 1-phosphate in the cytosol. Glycogen phosphorylase (EC 2.4.1.1), no gene assigned.
- ATP + D-Glucose 1-phosphate + H+ => ADPglucose + Diphosphate in the cytosol. Glucose-1-phosphate adenylyltransferase (EC 2.7.7.27), encoded by WP_007270273.1.
- ADPglucose => ADP + Glycogen + H+ in the cytosol. Glycogen synthase (ADPGlc) (EC 2.4.1.21), no gene assigned.

Subsystem: Glycolysis / Gluconeogenesis